# Streptomycin biosynthesis - Bacteroides faecis
KEGG pathway bfe00521
Organism: Bacteroides faecis (Prokaryotes > Bacteria > Bacteroidota > Bacteroides)
Genes are placed on KEGG's reference pathway by orthology. The organism may not use every step.
Only part of this genome's gene assignments is listed here.
Class: Metabolism > Biosynthesis of other secondary metabolites

dTDP-L-Rha biosynthesis, Glc-1P => dTDP-L-Rha (module M00793, complete in this genome):
(1) D-Glucose 1-phosphate => dTDP-glucose. dTTP + D-Glucose 1-phosphate <=> Diphosphate + dTDP-glucose (R02328, EC 2.7.7.24). Catalysed by glucose-1-phosphate thymidylyltransferase: rfbA (K6V30_18335), rfbA (K6V30_24525).
(2) dTDP-glucose => dTDP-4-oxo-6-deoxy-D-glucose. dTDP-glucose <=> dTDP-4-oxo-6-deoxy-D-glucose + H2O (R06513, EC 4.2.1.46). Catalysed by dTDP-glucose 4,6-dehydratase: rfbB (K6V30_24520).
(3) dTDP-4-oxo-6-deoxy-D-glucose <=> dTDP-4-dehydro-beta-L-rhamnose (R06514, EC 5.1.3.13). Catalysed by dTDP-4-dehydrorhamnose 3,5-epimerase: rfbC (K6V30_14895), rfbC (K6V30_16760).
(4) dTDP-4-dehydro-beta-L-rhamnose => dTDP-L-rhamnose. dTDP-L-rhamnose + NADP+ <=> dTDP-4-dehydro-beta-L-rhamnose + NADPH + H+ (R02777, EC 1.1.1.133). Catalysed by dTDP-4-dehydrorhamnose reductase: K6V30_15640, rfbD (K6V30_22180).

Further reactions:
* D-Glucose 1-phosphate <=> D-Glucose 6-phosphate (R08639, EC 5.4.2.2). Catalysed by phosphoglucomutase: K6V30_21275.
* D-Glucose 6-phosphate <=> 1D-myo-Inositol 3-phosphate (R07324, EC 5.5.1.4). Catalysed by myo-inositol-1-phosphate synthase: K6V30_21110.
* 1D-myo-Inositol 3-phosphate => myo-Inositol. 1D-myo-Inositol 3-phosphate + H2O <=> myo-Inositol + Orthophosphate (R01187, EC 3.1.3.25). Catalysed by myo-inositol-1(or 4)-monophosphatase: K6V30_02985.
* D-Glucose => D-Glucose 6-phosphate. ATP + D-Glucose <=> ADP + D-Glucose 6-phosphate (R00299, EC 2.7.1.1, 2.7.1.2). Catalysed by hexokinase: K6V30_01785; glucokinase: K6V30_01890, K6V30_11655.

Modules complete in this genome:
* dTDP-L-Rha biosynthesis, Glc-1P => dTDP-L-Rha (M00793)
